One subsystem of EMBL GEMs Pseudoalteromonas tunicata D2, a genome-scale metabolic model of Pseudoalteromonas tunicata D2: 39 reactions and 45 genes.
The model file names no subsystems; reactions are grouped by the subsystem or pathway that their identifiers have in BiGG, VMH, KEGG or MetaCyc, so a group may be only a fragment of its pathway.

- N2-Acetyl-L-ornithine + H2O => Acetate + Ornithine in the cytosol. Acetylornithine deacetylase (EC 3.5.1.16), encoded by WP_009837777.1.
- Carbamoyl phosphate + Ornithine <=> L-Citrulline + H+ + Phosphate in the cytosol. Ornithine carbamoyltransferase (EC 2.1.3.3), encoded by WP_009837774.1.
- L-Aspartate + ATP + L-Citrulline => AMP + N(omega)-(L-Arginino)succinate + H+ + Diphosphate in the cytosol. Argininosuccinate synthase (EC 6.3.4.5), encoded by WP_009837772.1 or WP_009837773.1.
- N(omega)-(L-Arginino)succinate <=> L-Arginine + Fumarate in the cytosol. Argininosuccinate lyase (EC 4.3.2.1), encoded by WP_009837772.1.
- L-Arginine + H+ => Agmatine + CO2 in the cytosol. Arginine decarboxylase (EC 4.1.1.19), encoded by WP_009836579.1 or WP_009837048.1.
- Agmatine + H2O => Putrescine + Urea in the cytosol. Agmatinase (EC 3.5.3.11), encoded by WP_009836580.1 or WP_009836782.1.
- 2-Oxoglutarate + Putrescine => 4-Aminobutanal + L-Glutamate in the cytosol. Putrescine Transaminase (EC 2.6.1.82), encoded by WP_009837236.1.
- Acetyl-CoA + L-Glutamate => N-Acetyl-L-glutamate + CoA + H+ in the cytosol. N-acetylglutamate synthase (EC 2.3.1.1), encoded by WP_009839008.1.
- N-Acetyl-L-glutamate + ATP => N-Acetyl-L-glutamyl 5-phosphate + ADP in the cytosol. Acetylglutamate kinase (EC 2.7.2.8), encoded by WP_009837775.1.
- N-Acetyl-L-glutamate 5-semialdehyde + NADP+ + Phosphate <=> N-Acetyl-L-glutamyl 5-phosphate + H+ + NADPH in the cytosol. N-acetyl-g-glutamyl-phosphate reductase (EC 1.2.1.38), encoded by WP_009837776.1.
- N2-Acetyl-L-ornithine + 2-Oxoglutarate <=> N-Acetyl-L-glutamate 5-semialdehyde + L-Glutamate in the cytosol. Acetylornithine transaminase (EC 2.6.1.11), encoded by WP_009836713.1 or WP_009837236.1.
- N-Acetyl-L-glutamate 5-semialdehyde + H2O => Acetate + L-Glutamate 5-semialdehyde in the cytosol. N-acetylornithine deacetylase, encoded by WP_009837777.1.
- L-Glutamate 5-semialdehyde => 1-Pyrroline-5-carboxylate + H+ + H2O in the cytosol. L-glutamate 5-semialdehyde dehydratase (spontaneous), spontaneous (no gene).
- 1-Pyrroline-5-carboxylate + 2 H2O + NAD+ => L-Glutamate + H+ + NADH in the cytosol. 1-pyrroline-5-carboxylate dehydrogenase (EC 1.5.1.12), encoded by WP_009837694.1 or WP_009838030.1.
- ATP + L-Glutamate => ADP + L-Glutamate 5-phosphate in the cytosol. Glutamate 5-kinase (EC 2.7.2.11), encoded by WP_009836436.1 or WP_009837655.1.
- L-Glutamate 5-phosphate + H+ + NADPH => L-Glutamate 5-semialdehyde + NADP+ + Phosphate in the cytosol. Glutamate-5-semialdehyde dehydrogenase (EC 1.2.1.41), encoded by WP_009836437.1 or WP_009837654.1.
- 1-Pyrroline-5-carboxylate + 2 H+ + NADPH => NADP+ + L-Proline in the cytosol. Pyrroline-5-carboxylate reductase (EC 1.5.1.2), encoded by WP_009838359.1.
- FAD + L-Proline => 1-Pyrroline-5-carboxylate + FADH2 + H+ in the cytosol. Proline dehydrogenase (EC 1.5.99.8), encoded by WP_009837694.1.
- S-Adenosylmethioninamine + Putrescine => 5-Methylthioadenosine + H+ + Spermidine in the cytosol. Spermidine synthase (EC 2.5.1.16), encoded by WP_009839142.1 or WP_009839373.1.
- 5-Methylthioadenosine + H2O => 5-Methylthio-D-ribose + Adenine in the cytosol. Methylthioadenosine nucleosidase (EC 3.2.2.9), encoded by WP_009838553.1.
- 5-Methylthio-D-ribose + ATP => ADP + H+ + 5-Methylthio-5-deoxy-D-ribose 1-phosphate in the cytosol. 5-methylthioribose kinase (EC 2.7.1.100), encoded by WP_009839256.1.
- 5-Methylthio-5-deoxy-D-ribose 1-phosphate <=> 5-Methylthio-5-deoxy-D-ribulose 1-phosphate in the cytosol. 5-methylthioribose-1-phosphate isomerase (EC 5.3.1.23), encoded by WP_009839255.1.
- 5-Methylthio-5-deoxy-D-ribulose 1-phosphate => H2O + 2,3-diketo-5-methylthio-1-phosphopentane in the cytosol. 5-Methylthio-5-deoxy-D-ribulose 1-phosphate dehydratase (EC 4.2.1.109), encoded by WP_009839249.1.
- H2O + O2 + 2,3-diketo-5-methylthio-1-phosphopentane => Formate + 2 H+ + Phosphate + 2-keto-4-methylthiobutyrate in the cytosol. 2,3-diketo-5-methylthio-1-phosphopentane degradation reaction, no gene assigned.
- ATP + Reduced glutathione + Spermidine => ADP + Glutathionylspermidine + H+ + Phosphate in the cytosol. Glutathionylspermidine synthetase (EC 6.3.1.8, 6.3.1.9), encoded by WP_009837493.1.
- Glutathionylspermidine + H2O => Reduced glutathione + Spermidine in the cytosol. Glutathionylspermidine amidase (EC 3.5.1.-, 3.5.1.78), encoded by WP_009837493.1.
- L-Arginine + Succinyl-CoA => CoA + H+ + N2-Succinyl-L-arginine in the cytosol. Arginine succinyltransferase (EC 2.3.1.109), encoded by WP_009836714.1 or WP_040644333.1.
- 2 H+ + 2 H2O + N2-Succinyl-L-arginine => CO2 + 2 Ammonium + N2-Succinyl-L-ornithine in the cytosol. Succinylarginine dihydrolase (EC 3.5.3.23), encoded by WP_009836713.1 or WP_009839530.1.
- 2-Oxoglutarate + N2-Succinyl-L-ornithine => L-Glutamate + N2-Succinyl-L-glutamate 5-semialdehyde in the cytosol. Succinylornithine transaminase (EC 2.6.1.81), encoded by WP_009836713.1 or WP_009839530.1.
- H2O + NAD+ + N2-Succinyl-L-glutamate 5-semialdehyde => 2 H+ + NADH + N2-Succinyl-L-glutamate in the cytosol. Succinylglutamic semialdehyde dehydrogenase (EC 1.2.1.71), encoded by WP_009836715.1 or WP_009840527.1.
- H2O + N2-Succinyl-L-glutamate => L-Glutamate + Succinate in the cytosol. Succinylglutamate desuccinylase (EC 3.5.1.96), encoded by WP_009839843.1.
- Ornithine => Ammonium + L-Proline in the cytosol. Ornithine cyclodeaminase (EC 4.3.1.12), encoded by WP_009837888.1.
- H+ + Ornithine => CO2 + Putrescine in the cytosol. Ornithine Decarboxylase (EC 4.1.1.17), encoded by WP_009836752.1.
- S-Adenosyl-L-methionine + H+ => S-Adenosylmethioninamine + CO2 in the cytosol. Adenosylmethionine decarboxylase (EC 4.1.1.50), encoded by WP_009840524.1.
- H2O + L-Prolinylglycine => Glycine + L-Proline in the cytosol. Aminopeptidase (pro-gly), encoded by WP_009837670.1 or WP_009838763.1 or WP_009839803.1 or WP_040643825.1.
- L-Arginine + H+ => Agmatine + CO2 in the periplasm. Arginine decarboxylase (EC 4.1.1.19), encoded by WP_009836579.1.
- 2 ATP + L-Glutamine + H2O + Bicarbonate => 2 ADP + Carbamoyl phosphate + L-Glutamate + 2 H+ + Phosphate in the cytosol. Carbamoyl-phosphate synthase (glutamine-hydrolysing) (EC 6.3.5.5), encoded by WP_009837151.1 or WP_009837152.1 or WP_009837570.1 or (WP_009837151.1 and WP_009837152.1).
- H2O + NAD+ + Succinic semialdehyde => 2 H+ + NADH + Succinate in the cytosol. Succinate-semialdehyde dehydrogenase (NAD) (EC 1.2.1.24), encoded by WP_009837793.1.
- H2O + NADP+ + Succinic semialdehyde => 2 H+ + NADPH + Succinate in the cytosol. Succinate-semialdehyde dehydrogenase (NADP) (EC 1.2.1.79), encoded by WP_009837793.1 or WP_009838501.1.

Genes: WP_009837775.1, WP_009839008.1, WP_009837777.1, WP_009836713.1, WP_009837236.1, WP_009840524.1, WP_009836580.1, WP_009836782.1, WP_009837776.1, WP_009837670.1, WP_009838763.1, WP_009839803.1, WP_040643825.1, WP_009836579.1, WP_009837048.1, WP_009837772.1, WP_009837773.1, WP_009836714.1, WP_040644333.1, WP_009837151.1, WP_009837152.1, WP_009837570.1, WP_009836437.1, WP_009837654.1, WP_009836436.1, WP_009837655.1, WP_009837493.1, WP_009839249.1, WP_009838553.1, WP_009839255.1, WP_009839256.1, WP_009837774.1, WP_009837888.1, WP_009836752.1, WP_009837694.1, WP_009838030.1, WP_009838359.1, WP_009839530.1, WP_009839843.1, WP_009836715.1, WP_009840527.1, WP_009839142.1, WP_009839373.1, WP_009837793.1, WP_009838501.1

Subsystem: Arginine and proline metabolism